A KEGG organism pathway
Organism: Serratia odorifera (Prokaryotes > Bacteria > Enterobacteria > Serratia)
Derived from the reference map by orthology, which does not show that the pathway is active here.

Reactions:
* 4-Methylbenzyl alcohol => p-Tolualdehyde. 4-Methylbenzyl alcohol + NAD+ <=> p-Tolualdehyde + NADH + H+ (R05282, EC 1.1.1.90). Catalysed by aryl-alcohol dehydrogenase: xylB_3 (NCTC11214_05487).
* 2-Methylbenzyl alcohol => 2-Methylbenzaldehyde. 2-Methylbenzyl alcohol + NAD+ <=> 2-Methylbenzaldehyde + NADH + H+ (R05348, EC 1.1.1.90). Catalysed by aryl-alcohol dehydrogenase: xylB_3.
* 3-Methylbenzyl alcohol => 3-Methylbenzaldehyde. 3-Methylbenzyl alcohol + NAD+ <=> 3-Methylbenzaldehyde + NADH + H+ (R05347, EC 1.1.1.90). Catalysed by aryl-alcohol dehydrogenase: xylB_3.
* 2-Hydroxy-5-methyl-cis,cis-muconate <=> 2-Oxo-5-methyl-cis-muconate (R05389, EC 5.3.2.6). Catalysed by 4-oxalocrotonate tautomerase: NCTC11214_00525.

Compounds on the reference map, across all species:
Pyruvate; Acetyl-CoA; Acetaldehyde; Propanoyl-CoA; Propanal; 2-Hydroxy-2,4-pentadienoate; Toluate; 2,3-Dihydroxytoluene; 4-Hydroxy-2-oxopentanoate; 2-Hydroxy-6-keto-2,4-heptadienoate; p-Cymene; p-Cumic alcohol; 4-Isopropylbenzaldehyde; p-Cumate; cis-2,3-Dihydroxy-2,3-dihydro-p-cumate; 2,3-Dihydroxy-p-cumate; 2-Hydroxy-3-carboxy-6-oxo-7-methylocta-2,4-dienoate; 2-Hydroxy-6-oxo-7-methylocta-2,4-dienoate; 1,6-Dihydroxy-5-methylcyclohexa-2,4-dienecarboxylate; cis-1,2-Dihydroxy-4-methylcyclohexa-3,5-diene-1-carboxylate; 4-Methylcatechol; 1,2-Dihydroxy-6-methylcyclohexa-3,5-dienecarboxylate; p-Xylene; 4-Methylbenzyl alcohol; p-Tolualdehyde; 2-Hydroxy-5-methyl-cis,cis-muconic semialdehyde; 4-Hydroxy-2-oxohexanoic acid; m-Xylene; 3-Methylbenzaldehyde; m-Methylbenzoate; o-Xylene; 2-Methylbenzyl alcohol; 2-Methylbenzaldehyde; o-Toluate; 3-Methylbenzyl alcohol; 2-Hydroxy-5-methyl-cis,cis-muconate; 2-Oxo-5-methyl-cis-muconate; 2-Hydroxy-cis-hex-2,4-dienoate

Name of this pathway: Xylene degradation - Serratia odorifera
KEGG pathway sof00622
Class: Metabolism > Xenobiotics biodegradation and metabolism

Related pathways:
* Glycolysis / Gluconeogenesis; Citrate cycle (TCA cycle); Toluene degradation; Propanoate metabolism
